# Selenocompound metabolism - Candidatus Viadribacter manganicus
KEGG pathway cbot00450
Organism: Candidatus Viadribacter manganicus (Prokaryotes > Bacteria > Alphaproteobacteria > Viadribacter)
The steps and any description are KEGG's general ones. This genome's genes are matched to them by orthology.
Class: Metabolism > Metabolism of other amino acids

## Reactions
  L-Selenocysteine => L-Alanine + Hydrogen selenide. L-Selenocysteine + Reduced acceptor <=> Hydrogen selenide + L-Alanine + Acceptor (R03599, EC 4.4.1.16). Catalysed by cysteine desulfurase / selenocysteine lyase: ATE48_00035.
  Selenate => Adenylyl selenate. ATP + Selenate <=> Diphosphate + Adenylyl selenate (R04929, EC 2.7.7.4). Catalysed by bifunctional enzyme CysN/CysC: ATE48_17200; sulfate adenylyltransferase subunit 2: ATE48_17205.
  Se-Methyl-L-selenocysteine => Methaneselenol. Se-Methyl-L-selenocysteine + H2O <=> Pyruvate + Ammonia + Methaneselenol (R09366, EC 4.4.1.1). Catalysed by cystathionine gamma-lyase: ATE48_15460.
  L-Selenocysteine => L-Selenocystathionine. O-Phosphorylhomoserine + L-Selenocysteine <=> L-Selenocystathionine + Orthophosphate (R04944, EC 2.5.1.48). Catalysed by cystathionine gamma-synthase: ATE48_08980.
  Selenohomocysteine => L-Selenomethionine. Selenohomocysteine + 5-Methyltetrahydropteroyltri-L-glutamate <=> L-Selenomethionine + Tetrahydropteroyltri-L-glutamate (R09365, EC 2.1.1.13). Catalysed by 5-methyltetrahydrofolate--homocysteine methyltransferase: ATE48_05410, ATE48_05420.
  L-Selenomethionine => Methaneselenol. L-Selenomethionine + H2O <=> Methaneselenol + Ammonia + 2-Oxobutanoate (R04770, EC 4.4.1.1). Catalysed by cystathionine gamma-lyase: ATE48_15460.
  L-Selenomethionine => Selenomethionyl-tRNA(Met). ATP + L-Selenomethionine + tRNA(Met) <=> AMP + Diphosphate + Selenomethionyl-tRNA(Met) (R04773, EC 6.1.1.10). Catalysed by methionyl-tRNA synthetase: ATE48_18795.
  L-Selenocysteine => L-Selenocystathionine. O-Succinyl-L-homoserine + L-Selenocysteine <=> L-Selenocystathionine + Succinate (R04946, EC 2.5.1.48). Catalysed by cystathionine gamma-synthase: ATE48_08980.
  Selenite => Hydrogen selenide. Hydrogen selenide + 3 NADP+ + 3 H2O <=> Selenite + 3 NADPH + 5 H+ (R03596, EC 1.8.1.9). Catalysed by thioredoxin reductase (NADPH): ATE48_18145, ATE48_14350.
  Methylselenic acid => Methaneselenol. 2 NADPH + 2 H+ + Methylselenic acid <=> 2 NADP+ + 2 H2O + Methaneselenol (R09372, EC 1.8.1.9). Catalysed by thioredoxin reductase (NADPH): ATE48_18145, ATE48_14350.
